# Secondary bile acid biosynthesis - Pseudonocardia dioxanivorans
KEGG pathway pdx00121
Organism: Pseudonocardia dioxanivorans (Prokaryotes > Bacteria > Actinomycetota > Pseudonocardia)
The steps and any description are KEGG's general ones. This genome's genes are matched to them by orthology.
Class: Metabolism > Lipid metabolism

The secondary bile acids are derived from the primary bile acids by the enzymatic action of intestinal bacteria through the process of deconjugation and dehydroxylation. The secondary bile acids in humans include deoxycholic acid and lithocholic acid, formed from the 7alpha-dehydroxylation of cholic acid and chenodeoxycholic acid, respectively.

Genes
- Psed_0542: o-succinylbenzoate--CoA ligase [K15868; EC 6.2.1.7]
